Sulfur relay system - Brachyspira hyodysenteriae ATCC 27164
KEGG pathway bhd04122
Organism: Brachyspira hyodysenteriae ATCC 27164 (Prokaryotes > Bacteria > Spirochaetota > Brachyspira)
Projected from a reference pathway through KEGG orthologs, so not all of it need apply to this organism.
Class: Genetic Information Processing > Folding, sorting and degradation

Ubiquitin and ubiquitin-like proteins (Ubls) are signalling messengers that control many cellular functions, such as cell proliferation, apoptosis, and DNA repair. It is suggested that Ub-protein modification evolved from prokaryotic sulfurtransfer systems. Molybdenum cofactor (Moco) and thiamin are sulfur-containing cofactors whose biosynthesis includes a key sulfur transfer step that uses unique sulfur carrier proteins, MoaD and ThiS. Ubiquitin, MoaD, and ThiS are all structurally related proteins whose C-termini are activated through adenylation by homologous E1-like enzymes. s2T biosynthesis may share similar chemistry with Moco and thiamin synthesis. In Saccharomyces cerevisiae, Urm1 and Uba4 function as part of a ubl protein conjugation system, though they have sequence homology to bacterial sulfur-transfer enzymes and the ability to function in sulfur transfer.

## Genes
BHYOB78_11930: cysteine desulfurase NifS [K04487; EC 2.8.1.7]
BHYOB78_03215: tRNA 2-thiouridine(34) synthase MnmA [K00566; EC 2.8.1.13]
BHYOB78_11195: thiamine biosynthesis protein [K00566; EC 2.8.1.13]
BHYOB78_00385: molybdenum cofactor biosynthesis protein MoeA [K03639; EC 4.1.99.22]
BHYOB78_00390: molybdenum cofactor biosynthesis protein C [K03637; EC 4.6.1.17]
BHYOB78_00365: molybdenum cofactor biosynthesis protein [K03831; EC 2.7.7.75]
